Ribosome 50S subunit in Pseudarthrobacter chlorophenolicus A6

Genome GCF_000022025.1 (Actinomycetota); 33 of 33 orthologous groups present.

- RplA, Ribosomal protein L1 (COG0081): ACHL_RS13660 (WP_015937867.1, 235 aa)
- RplB, Ribosomal protein L2 (COG0090): ACHL_RS13560 (WP_015937850.1, 279 aa)
- RplC, Ribosomal protein L3 (COG0087): ACHL_RS13575 (WP_015937852.1, 216 aa)
- RplD, Ribosomal protein L4 (COG0088): ACHL_RS13570 (WP_015937851.1, 206 aa)
- RplE, Ribosomal protein L5 (COG0094): ACHL_RS13515 (WP_015937844.1, 193 aa)
- RplF, Ribosomal protein L6P/L9E (COG0097): ACHL_RS13505 (WP_015937842.1, 178 aa)
- RplI, Ribosomal protein L9 (COG0359): ACHL_RS19500 (WP_015939034.1, 150 aa)
- RplJ, Ribosomal protein L10 (COG0244): ACHL_RS13645 (WP_015937864.1, 197 aa)
- RplK, Ribosomal protein L11 (COG0080): ACHL_RS13665 (WP_003803853.1, 143 aa)
- RplL, Ribosomal protein L7/L12 (COG0222): ACHL_RS13640 (WP_015937863.1, 125 aa)
- RplM, Ribosomal protein L13 (COG0102): ACHL_RS13295 (WP_015937805.1, 147 aa)
- RplN, Ribosomal protein L14 (COG0093): ACHL_RS13525 (WP_003803789.1, 122 aa)
- RplO, Ribosomal protein L15 (COG0200): ACHL_RS13485 (WP_015937838.1, 161 aa)
- RplP, Ribosomal protein L16/L10AE (COG0197): ACHL_RS13540 (WP_015937848.1, 138 aa)
- RplQ, Ribosomal protein L17 (COG0203): ACHL_RS13410 (WP_015937828.1, 190 aa)
- RplR, Ribosomal protein L18 (COG0256): ACHL_RS13500 (WP_015937841.1, 127 aa)
- RplS, Ribosomal protein L19 (COG0335): ACHL_RS11200 (WP_015937401.1, 119 aa)
- RplT, Ribosomal protein L20 (COG0292): ACHL_RS07455 (WP_015936692.1, 153 aa)
- RplU, Ribosomal protein L21 (COG0261): ACHL_RS10810 (WP_015937330.1, 102 aa)
- RplV, Ribosomal protein L22 (COG0091): ACHL_RS13550 (WP_009358304.1, 121 aa)
- RplW, Ribosomal protein L23 (COG0089): ACHL_RS13565 (WP_011692807.1, 101 aa)
- RplX, Ribosomal protein L24 (COG0198): ACHL_RS13520 (WP_015937845.1, 120 aa)
- RplY, Ribosomal protein L25 (general stress protein Ctc) (COG1825): ACHL_RS06480 (WP_015936503.1, 204 aa)
- RpmA, Ribosomal protein L27 (COG0211): ACHL_RS10805 (WP_009372867.1, 87 aa)
- RpmB, Ribosomal protein L28 (COG0227): ACHL_RS18675 (WP_015938871.1, 78 aa)
- RpmC, Ribosomal protein L29 (COG0255): ACHL_RS24830 (WP_015937847.1, 109 aa)
- RpmD, Ribosomal protein L30/L7E (COG1841): ACHL_RS13490 (WP_015937839.1, 68 aa)
- RpmE, Ribosomal protein L31 (COG0254): ACHL_RS09465 (WP_015937073.1, 85 aa)
- RpmF, Ribosomal protein L32 (COG0333): ACHL_RS11305 (WP_009356569.1, 67 aa)
- RpmG, Ribosomal protein L33 (COG0267): ACHL_RS18670 (WP_013602737.1, 55 aa)
- RpmH, Ribosomal protein L34 (COG0230): ACHL_RS23900 (WP_003800212.1, 45 aa)
- RpmI, Ribosomal protein L35 (COG0291): ACHL_RS07450 (WP_009358635.1, 64 aa)
- RpmJ, Ribosomal protein L36 (COG0257): ACHL_RS13430 (WP_009358722.1, 37 aa)
